Organism: Rosa multiflora
Source: RmultifloraCyc enzyme list, placed on PMN pathways by enzyme name (computationally predicted pathway/genome database)

Reactions in order:
1. methylglyoxal + glutathione => (R)-S-lactoylglutathione (EC 4.4.1.5)
   enzyme: glyoxalase I, encoded by RMU_SC0000508.1_G000002, RMU_SC0020732.1_G000002, RMU_SC0000986.1_G000006, RMU_SC0025018.1_G000002, RMU_SC0034974.1_G000001, RMU_SC0034975.1_G000001, RMU_SC0001998.1_G000022, RMU_SC0007573.1_G000005, RMU_SC0007573.1_G000007, RMU_CO8095376.1_G000001, RMU_CO8181726.1_G000001, RMU_CO8196384.1_G000001, RMU_SC0004448.1_G000032, RMU_SC0004516.1_G000009, RMU_SC0004803.1_G000006, RMU_CO8395511.1_G000001, RMU_CO8417219.1_G000001, RMU_SC0013603.1_G000013
2. (R)-S-lactoylglutathione + H2O => H+ + glutathione + (R)-lactate (EC 3.1.2.6)
   enzyme: Hydroxyacylglutathione hydrolase, encoded by RMU_SC0034231.1_G000002, RMU_SC0003945.1_G000008, RMU_SC0012777.1_G000001, RMU_SSC0000419.1_G000001
3. (R)-lactate + 2 oxidized c-type cytochrome => pyruvate + 2 reduced c-type cytochrome + 2 H+ (EC 1.1.2.4)
   enzyme: lactate dehydrogenase, encoded by RMU_SC0000775.1_G000016, RMU_CO8044804.1_G000001, RMU_SC0009634.1_G000008, RMU_CO8386717.1_G000001

Genes (26): RMU_SC0000508.1_G000002, RMU_SC0020732.1_G000002, RMU_SC0000986.1_G000006, RMU_SC0025018.1_G000002, RMU_SC0034974.1_G000001, RMU_SC0034975.1_G000001, RMU_SC0001998.1_G000022, RMU_SC0007573.1_G000005, RMU_SC0007573.1_G000007, RMU_CO8095376.1_G000001, RMU_CO8181726.1_G000001, RMU_CO8196384.1_G000001, RMU_SC0004448.1_G000032, RMU_SC0004516.1_G000009, RMU_SC0004803.1_G000006, RMU_CO8395511.1_G000001, RMU_CO8417219.1_G000001, RMU_SC0013603.1_G000013, RMU_SC0034231.1_G000002, RMU_SC0003945.1_G000008, RMU_SC0012777.1_G000001, RMU_SSC0000419.1_G000001, RMU_SC0000775.1_G000016, RMU_CO8044804.1_G000001, RMU_SC0009634.1_G000008, RMU_CO8386717.1_G000001

Pathway name: methylglyoxal degradation VIII

Identifier: PWY-5386-1
Synonyms: glyoxalase pathway; methylglyoxal catabolism
Pathway class: Aldehyde Degradation; Methylglyoxal Detoxification
Evidence in the reference record: computational, experimental
References: PMID 8824231, 9261170

Summary (from the reference record of this pathway):
Methylglyoxal is toxic compound that is formed as a by-product of glycolysis from triose phosphates through the action of triose-phosphate isomerase. One route by which methylglyoxal can be catabolized is a glyoxalase system in which methylglyoxal is condensed with glutathione to give S-D-lactoylglutathione by the action of glyoxalase I (GLO1) [PMID 8824231], and the glutathione thiolester is then hydrolyzed to lactic acid and glutathione by glyoxalase II (GLO2 and GLO4) [PMID 9261170]. The GLO2 gene is expressed on both glucose and glycerol and the active Glo2p protein is localized in the cytoplasm. The GLO4 gene is only active on glycerol and the active Glo4p is localized in the mitochondrial matrix [PMID 9261170]. Deletion of either GLO1 or GLO2 and GLO4 results in increased sensitivity to exogenous methylglyoxal [PMID 8824231][PMID 9261170].
